Fatty acid beta-oxidation in Sinobaca qinghaiensis

Class: Lipid metabolism. Proteins placed by automatic annotation (unreviewed entries).

Member: 3-hydroxyacyl-CoA dehydrogenase (EC 1.1.1.35). Genes: ATL39_3324 (A0A419UWB6)
  a (3S)-3-hydroxyacyl-CoA + NAD(+) = a 3-oxoacyl-CoA + NADH + H(+) [RHEA:22432]
